Organism: Vanilla planifolia
Source: MapMan bin assignment (PLAZA 5.0)

Symbiosis signalling pathway (42):
HPP92_001253, HPP92_001270, HPP92_002222, HPP92_002457, HPP92_003582, HPP92_003928, HPP92_004070, HPP92_004118, HPP92_004519, HPP92_004529, HPP92_005839, HPP92_005847, HPP92_005877, HPP92_009627, HPP92_010910, HPP92_010915, HPP92_011176, HPP92_012148, HPP92_013010, HPP92_013328, HPP92_013951, HPP92_015661, HPP92_016976, HPP92_017233, HPP92_017320,
HPP92_017540, HPP92_017662, HPP92_017887, HPP92_018453, HPP92_018638, HPP92_019273, HPP92_020482, HPP92_022271, HPP92_022727, HPP92_022728, HPP92_023910, HPP92_023942, HPP92_024142, HPP92_025938, HPP92_026303, HPP92_027209, HPP92_027210

MapMan bin: External stimuli response > symbiont
Identifier: 26.10
Parent bin: External stimuli response
Child terms with annotated genes: External stimuli response > symbiont > symbiosis signalling pathway (42)
